L-lysine biosynthesis via DAP pathway in Novosphingobium flavum

Class: Amino-acid biosynthesis. Proteins placed by automatic annotation (unreviewed entries).

Sub-pathway: (S)-tetrahydrodipicolinate from L-aspartate
Step 1 of 4: aspartate kinase (EC 2.7.2.4). Genes: H7F51_15620 (A0A7X1FV19)
  L-aspartate + ATP = 4-phospho-L-aspartate + ADP [RHEA:23776]
Step 2 of 4: aspartate-semialdehyde dehydrogenase (EC 1.2.1.11). Genes: asd (H7F51_17780, A0A7X1FUS7)
  L-aspartate 4-semialdehyde + phosphate + NADP(+) = 4-phospho-L-aspartate + NADPH + H(+) [RHEA:24284]
Step 3 of 4: 4-hydroxy-tetrahydrodipicolinate synthase (EC 4.3.3.7). Genes: dapA (H7F51_13325, A0A7X1FT71)
  L-aspartate 4-semialdehyde + pyruvate = (2S,4S)-4-hydroxy-2,3,4,5-tetrahydrodipicolinate + H2O + H(+) [RHEA:34171]
Step 4 of 4: 4-hydroxy-tetrahydrodipicolinate reductase (EC 1.17.1.8). Genes: dapB (H7F51_15480, A0A7X1FTW8)
  (S)-2,3,4,5-tetrahydrodipicolinate + NADP(+) + H2O = (2S,4S)-4-hydroxy-2,3,4,5-tetrahydrodipicolinate + NADPH + H(+) [RHEA:35331]
  (S)-2,3,4,5-tetrahydrodipicolinate + NAD(+) + H2O = (2S,4S)-4-hydroxy-2,3,4,5-tetrahydrodipicolinate + NADH + H(+) [RHEA:35323]

Sub-pathway: LL-2,6-diaminopimelate from (S)-tetrahydrodipicolinate (succinylase route)
Step 1 of 3: 2,3,4,5-tetrahydropyridine-2,6-dicarboxylate N-succinyltransferase (EC 2.3.1.117). Genes: dapD (H7F51_16415, A0A7X1FUI9)
  (S)-2,3,4,5-tetrahydrodipicolinate + succinyl-CoA + H2O = (S)-2-succinylamino-6-oxoheptanedioate + CoA [RHEA:17325]
Step 3 of 3: succinyl-diaminopimelate desuccinylase (EC 3.5.1.18). Genes: dapE (H7F51_15465, A0A7X1FTX5)
  N-succinyl-(2S,6S)-2,6-diaminopimelate + H2O = (2S,6S)-2,6-diaminopimelate + succinate [RHEA:22608]

Sub-pathway: DL-2,6-diaminopimelate from LL-2,6-diaminopimelate
Step 1 of 1: diaminopimelate epimerase (EC 5.1.1.7). Genes: dapF (H7F51_04900, A0A7X1FQ10)
  (2S,6S)-2,6-diaminopimelate = meso-2,6-diaminopimelate [RHEA:15393]

Sub-pathway: L-lysine from DL-2,6-diaminopimelate
Step 1 of 1: diaminopimelate decarboxylase (EC 4.1.1.20). Genes: lysA (H7F51_09620, A0A7X1FRS7)
  meso-2,6-diaminopimelate + H(+) = L-lysine + CO2 [RHEA:15101]
